Fatty acid beta-oxidation in Colletotrichum sojae

Class: Lipid metabolism. Proteins placed by automatic annotation (unreviewed entries).

Member: enoyl-CoA hydratase 2 (EC 4.2.1.119); (3R)-hydroxyacyl-CoA dehydrogenase (EC 1.1.1.n12). Genes: CSOJ01_11542 (A0A8H6MNI7)
  a (3R)-3-hydroxyacyl-CoA = a (2E)-enoyl-CoA + H2O [RHEA:26526]
  a (3R)-3-hydroxyacyl-CoA + NAD(+) = a 3-oxoacyl-CoA + NADH + H(+) [RHEA:32711]
Other members. Genes: CSOJ01_01874 (A0A8H6N322)
